Protein homeostasis > protein quality control > plastidial Hsp70 chaperone system > nucleotide exchange factor (CGE)
Oryza sativa Kitaake, MapMan bin assignment (PLAZA 5.0)

Identifier: 19.1.4.3
Parent bin: Protein homeostasis > protein quality control > plastidial Hsp70 chaperone system

Genes assigned to this bin (2):
- OsKitaake02g244300
- OsKitaake04g132500
